Isoquinoline alkaloid biosynthesis in Rickettsia africae (strain ESF-5)
Subsystem of Path2Models BMID000000141157, a genome-scale metabolic model of Rickettsia africae (strain ESF-5). It holds 2 reactions and 1 gene.
The model assigns no subsystems; reactions are grouped by the KEGG pathway of their KEGG reaction, so a group may be only a fragment of its pathway. Arrows are two-way because the pipeline did not curate directions.

- 2-oxoglutarate + L-tyrosine zwitterion <=> 3-(4-hydroxyphenyl)pyruvate + L-glutamate in the intracellular. L-tyrosine:2-oxoglutarate aminotransferase (EC 2.6.1.1, 2.6.1.5, 2.6.1.57, 2.6.1.9), encoded by RAF_ORF0112.
- H(+) + H2O + dioxygen + L-tyrosine zwitterion <=> H(+) + NH4(+) + 3-(4-hydroxyphenyl)pyruvate + hydrogen peroxide in the intracellular. L-Tyrosine:oxygen oxidoreductase (deaminating) (EC 1.4.3.2), encoded by RAF_ORF0112.